Purine and Pyrimidine Biosynthesis in Agromyces subbeticus DSM 16689
Subsystem of EMBL GEMs Agromyces subbeticus DSM 16689, a genome-scale metabolic model of Agromyces subbeticus DSM 16689. It holds 21 reactions and 23 genes.
The model file names no subsystems; reactions are grouped by the subsystem or pathway that their identifiers have in BiGG, VMH, KEGG or MetaCyc, so a group may be only a fragment of its pathway.

1. Adenylosuccinate synthase (ADSS), EC 6.3.4.4
   L-Aspartate + GTP + IMP => N6-(1,2-Dicarboxyethyl)-AMP + GDP + 2 H+ + Phosphate  (cytosol)
   Genes: WP_022892785.1

2. Adenylsuccinate lyase (ADSL1r), EC 4.3.2.2
   N6-(1,2-Dicarboxyethyl)-AMP <=> AMP + Fumarate  (cytosol)
   Genes: WP_022892443.1

3. Adenylosuccinate lyase (ADSL2r), EC 4.3.2.2
   (S)-2-[5-Amino-1-(5-phospho-D-ribosyl)imidazole-4-carboxamido]succinate <=> 5-Amino-1-(5-Phospho-D-ribosyl)imidazole-4-carboxamide + Fumarate  (cytosol)
   Genes: WP_022892443.1

4. Phosphoribosylaminoimidazolecarboxamide formyltransferase (AICART), EC 2.1.2.3
   10-Formyltetrahydrofolate + 5-Amino-1-(5-Phospho-D-ribosyl)imidazole-4-carboxamide <=> 5-Formamido-1-(5-phospho-D-ribosyl)imidazole-4-carboxamide + 5,6,7,8-Tetrahydrofolate  (cytosol)
   Genes: WP_022894164.1

5. IMP cyclohydrolase (IMPC), EC 3.5.4.10
   H2O + IMP <=> 5-Formamido-1-(5-phospho-D-ribosyl)imidazole-4-carboxamide  (cytosol)
   Genes: WP_022894164.1

6. Phosphoribosylglycinamide formyltransferase (GARFT), EC 2.1.2.2
   10-Formyltetrahydrofolate + N1-(5-Phospho-D-ribosyl)glycinamide <=> N2-Formyl-N1-(5-phospho-D-ribosyl)glycinamide + H+ + 5,6,7,8-Tetrahydrofolate  (cytosol)
   Genes: WP_022894165.1

7. Phosphoribosylformylglycinamidine synthase (PRFGS), EC 6.3.5.3
   ATP + N2-Formyl-N1-(5-phospho-D-ribosyl)glycinamide + L-Glutamine + H2O => ADP + 2-(Formamido)-N1-(5-phospho-D-ribosyl)acetamidine + L-Glutamate + H+ + Phosphate  (cytosol)
   Genes: WP_022892740.1 and WP_022892749.1

8. Phosphoribosylaminoimidazole synthase (PRAIS), EC 6.3.3.1
   ATP + 2-(Formamido)-N1-(5-phospho-D-ribosyl)acetamidine => ADP + 5-amino-1-(5-phospho-D-ribosyl)imidazole + 2 H+ + Phosphate  (cytosol)
   Genes: WP_022892706.1

9. Aspartate carbamoyltransferase (ASPCT), EC 2.1.3.2
   L-Aspartate + Carbamoyl phosphate => N-Carbamoyl-L-aspartate + H+ + Phosphate  (cytosol)
   Genes: WP_026481932.1

10. Dihydroorotase (DHORTS), EC 3.5.2.3
   (S)-Dihydroorotate + H2O <=> N-Carbamoyl-L-aspartate + H+  (cytosol)
   Genes: WP_022891981.1 or WP_022892842.1

11. CTP synthase (glutamine) (CTPS2), EC 6.3.4.2
   ATP + L-Glutamine + H2O + UTP => ADP + CTP + L-Glutamate + 2 H+ + Phosphate  (cytosol)
   Genes: WP_084512718.1

12. Dihydoorotic acid dehydrogenase (quinone8) (DHORD2)
   (S)-Dihydroorotate + Ubiquinone-8 => Orotate + Ubiquinol-8  (cytosol)
   Genes: WP_022893330.1

13. Orotate phosphoribosyltransferase (ORPT), EC 2.4.2.10
   Orotidine 5'-phosphate + Diphosphate <=> Orotate + 5-Phospho-alpha-D-ribose 1-diphosphate  (cytosol)
   Genes: WP_026482136.1

14. Glutamine phosphoribosyldiphosphate amidotransferase (GLUPRT), EC 2.4.2.14
   L-Glutamine + H2O + 5-Phospho-alpha-D-ribose 1-diphosphate => L-Glutamate + Diphosphate + 5-Phospho-beta-D-ribosylamine  (cytosol)
   Genes: WP_022892717.1 or WP_022893418.1

15. Phosphoribosylglycinamide synthase (PRAGSr), EC 6.3.4.13
   ATP + Glycine + 5-Phospho-beta-D-ribosylamine <=> ADP + N1-(5-Phospho-D-ribosyl)glycinamide + H+ + Phosphate  (cytosol)
   Genes: WP_022892729.1

16. Dihydroorotic acid (menaquinone-8) (DHORD5)
   (S)-Dihydroorotate + Menaquinone 8 => Menaquinol 8 + Orotate  (cytosol)
   Genes: WP_022893330.1

17. IMP dehydrogenase (IMPD), EC 1.1.1.205
   H2O + IMP + NAD+ => H+ + NADH + Xanthosine 5'-phosphate  (cytosol)
   Genes: WP_040424778.1 or (WP_022893826.1 and WP_026482212.1 and WP_040424778.1)

18. GMP synthase (GMPS), EC 6.3.5.2
   ATP + Ammonium + Xanthosine 5'-phosphate => AMP + GMP + 2 H+ + Diphosphate  (cytosol)
   Genes: WP_022891155.1

19. GMP synthase (GMPS2), EC 6.3.5.2
   ATP + L-Glutamine + H2O + Xanthosine 5'-phosphate => AMP + L-Glutamate + GMP + 2 H+ + Diphosphate  (cytosol)
   Genes: WP_022891155.1 or WP_022893815.1

20. Orotidine-5'-phosphate decarboxylase (OMPDC), EC 4.1.1.23
   H+ + Orotidine 5'-phosphate => CO2 + UMP  (cytosol)
   Genes: WP_022891985.1

21. Phosphoribosylaminoimidazolesuccinocarboxamide synthase (PRASCSi), EC 6.3.2.6
   5-amino-1-(5-phospho-D-ribosyl)imidazole-4-carboxylate + L-Aspartate + ATP => (S)-2-[5-Amino-1-(5-phospho-D-ribosyl)imidazole-4-carboxamido]succinate + ADP + H+ + Phosphate  (cytosol)
   Genes: WP_022892730.1

Genes: WP_022892443.1, WP_022892785.1, WP_022894164.1, WP_026481932.1, WP_084512718.1, WP_022893330.1, WP_022891981.1, WP_022892842.1, WP_022894165.1, WP_022892717.1, WP_022893418.1, WP_022891155.1, WP_022893815.1, WP_040424778.1, WP_022893826.1, WP_026482212.1, WP_022891985.1, WP_026482136.1, WP_022892729.1, WP_022892706.1, WP_022892730.1, WP_022892740.1, WP_022892749.1